# RNA processing > RNA 3'-end processing > snRNA maturation > DSP snRNA processing complex

Organism: Chlamydomonas reinhardtii
Source: MapMan bin assignment (PLAZA 5.0)

RNA processing > RNA 3'-end processing > snRNA maturation > DSP snRNA processing complex > nuclease component CPSF73-I (1):
- CHLRE_12g498050v5 (uncharacterized protein)

Identifier: 16.3.2.1
Parent bin: RNA processing > RNA 3'-end processing > snRNA maturation
Child terms with annotated genes: RNA processing > RNA 3'-end processing > snRNA maturation > DSP snRNA processing complex > nuclease component CPSF73-I (1)
